Glutamate metabolism in Alloprevotella sp. oral taxon 473
Subsystem of Prevotella sp oral taxon 473 str F0040 (ModelSEED/AGORA2_models), a genome-scale metabolic model of Alloprevotella sp. oral taxon 473. It holds 3 reactions and 5 genes.
The model file names no subsystems; reactions are grouped by the subsystem or pathway that their identifiers have in BiGG, VMH, KEGG or MetaCyc, so a group may be only a fragment of its pathway.

1. Glutamine Synthetase, EC 6.3.1.2
   ATP + L-glutamate + Ammonium → ADP + L-glutamine + H+ + phosphate  (cytoplasm)
   Genes: HMPREF9999_RS01120 or HMPREF9999_RS05085

2. glutaminase, EC 1.4.1.13, 1.4.7.1, 3.5.1.2, 3.5.1.38, 4.3.3.6, 6.3.4.2, 6.3.5.2, 6.3.5.4, 6.3.5.5
   L-glutamine + H2O → L-glutamate + Ammonium  (cytoplasm)
   Genes: HMPREF9999_RS08045

3. glutamate dehydrogenase (NADP), EC 1.4.1.4
   L-glutamate + H2O + NADP+ ⇌ 2-Oxoglutarate + H+ + NADPH + Ammonium  (cytoplasm)
   Genes: HMPREF9999_RS07200 or HMPREF9999_RS09170